Chromatin organisation > DNA methylation > RNA-directed DNA methylation (RdDM) pathway > non-canonical RdDM pathway > siRNA-binding factor (AGO2)
Secale cereale, MapMan bin assignment (PLAZA 5.0)

Identifier: 12.5.1.15.2
Parent bin: Chromatin organisation > DNA methylation > RNA-directed DNA methylation (RdDM) pathway > non-canonical RdDM pathway

Genes assigned to this bin (1):
- GWHGASIY010442
